# Protein biosynthesis > translation elongation > eEF2 mRNA-translocation factor activity > regulatory eEF2 diphthamide-modification

Organism: Salvia bowleyana
Source: MapMan bin assignment (PLAZA 5.0)

Protein biosynthesis > translation elongation > eEF2 mRNA-translocation factor activity > regulatory eEF2 diphthamide-modification > diphthamide biosynthesis protein (DPH1) (2):
SalBow1G8647, SalBow1G0435

Protein biosynthesis > translation elongation > eEF2 mRNA-translocation factor activity > regulatory eEF2 diphthamide-modification > diphthamide biosynthesis protein (DPH2) (2):
SalBow4G1580 SalBow4G1988

Protein biosynthesis > translation elongation > eEF2 mRNA-translocation factor activity > regulatory eEF2 diphthamide-modification > diphthamide biosynthesis chaperone (DPH3) (3):
- SalBow1G2055
- SalBow1G5216
- SalBow6G1872

Protein biosynthesis > translation elongation > eEF2 mRNA-translocation factor activity > regulatory eEF2 diphthamide-modification > diphthine methyl ester synthase (DPH5) (1):
SalBow3G2629

Protein biosynthesis > translation elongation > eEF2 mRNA-translocation factor activity > regulatory eEF2 diphthamide-modification > diphthamide synthetase (DPH6) (1):
SalBow3G3009

Identifier: 17.5.2.2
Parent bin: Protein biosynthesis > translation elongation > eEF2 mRNA-translocation factor activity
Child terms with annotated genes: Protein biosynthesis > translation elongation > eEF2 mRNA-translocation factor activity > regulatory eEF2 diphthamide-modification > diphthamide biosynthesis protein (DPH1) (2); Protein biosynthesis > translation elongation > eEF2 mRNA-translocation factor activity > regulatory eEF2 diphthamide-modification > diphthamide biosynthesis protein (DPH2) (2); Protein biosynthesis > translation elongation > eEF2 mRNA-translocation factor activity > regulatory eEF2 diphthamide-modification > diphthamide biosynthesis chaperone (DPH3) (3); Protein biosynthesis > translation elongation > eEF2 mRNA-translocation factor activity > regulatory eEF2 diphthamide-modification > diphthine methyl ester synthase (DPH5) (1); Protein biosynthesis > translation elongation > eEF2 mRNA-translocation factor activity > regulatory eEF2 diphthamide-modification > diphthamide synthetase (DPH6) (1)
